Organism: Sanguibacter antarcticus. Proteins placed by automatic annotation (unreviewed entries).

Sub-pathway: glycine from L-serine
Step 1 of 1: glycine hydroxymethyltransferase (EC 2.1.2.1). Genes: glyA (ATL42_1770, A0A2A9E5E7)
  (6R)-5,10-methylene-5,6,7,8-tetrahydrofolate + glycine + H2O = (6S)-5,6,7,8-tetrahydrofolate + L-serine [RHEA:15481]

Pathway: glycine biosynthesis (amino-acid biosynthesis) in Sanguibacter antarcticus.
